Pathway: Glyoxylate and dicarboxylate metabolism - Paenibacillus kribbensis
KEGG pathway pkb00630
Organism: Paenibacillus kribbensis (Prokaryotes > Bacteria > Bacilli > Paenibacillus)
Genes are placed on KEGG's reference pathway by orthology. The organism may not use every step.
Class: Metabolism > Carbohydrate metabolism

[Glyoxylate cycle (module M00012, partly present)]
(1) Acetyl-CoA + Oxaloacetate <=> Citrate. Citrate + CoA <=> Acetyl-CoA + H2O + Oxaloacetate (R00351, EC 2.3.3.1). Catalysed by citrate synthase: B4V02_17025.
(2) Citrate <=> cis-Aconitate. Citrate <=> cis-Aconitate + H2O (R01325, EC 4.2.1.3). Catalysed by aconitate hydratase: B4V02_21430.
(3) cis-Aconitate <=> Isocitrate. Isocitrate <=> cis-Aconitate + H2O (R01900, EC 4.2.1.3). Catalysed by aconitate hydratase: B4V02_21430.
(4) Isocitrate => Glyoxylate. Reaction R00479. No gene is listed for this step.
(5) Acetyl-CoA + Glyoxylate => (S)-Malate. Reaction R00472 or R00473 then R10612. No gene is listed for this step.
(6) (S)-Malate <=> Oxaloacetate. (S)-Malate + NAD+ <=> Oxaloacetate + NADH + H+ (R00342, EC 1.1.1.37). Catalysed by malate dehydrogenase: B4V02_17015.

[Further reactions]
Acetyl-CoA => Acetoacetyl-CoA. 2 Acetyl-CoA <=> CoA + Acetoacetyl-CoA (R00238, EC 2.3.1.9). Catalysed by acetyl-CoA C-acetyltransferase: B4V02_16115.
2-Phosphoglycolate => Glycolate. 2-Phosphoglycolate + H2O <=> Glycolate + Orthophosphate (R01334, EC 3.1.3.18). Catalysed by phosphoglycolate phosphatase: B4V02_06620, B4V02_24160, B4V02_17160.
Hydrogen peroxide => Oxygen. 2 Hydrogen peroxide <=> Oxygen + 2 H2O (R00009, EC 1.11.1.6). Catalysed by catalase: B4V02_11955.
Glycine => L-Serine. 5,10-Methylenetetrahydrofolate + Glycine + H2O <=> Tetrahydrofolate + L-Serine (R00945, EC 2.1.2.1). Catalysed by glycine hydroxymethyltransferase: B4V02_01960.
Glycine => Ammonia. Glycine + Tetrahydrofolate + NAD+ <=> 5,10-Methylenetetrahydrofolate + Ammonia + CO2 + NADH + H+ (R01221, EC 1.4.1.27). Catalysed by glycine cleavage system P protein (glycine dehydrogenase) subunit 1: B4V02_06695; glycine cleavage system P protein (glycine dehydrogenase) subunit 2: B4V02_06690; dihydrolipoyl dehydrogenase: B4V02_10135, B4V02_16840, B4V02_11520; glycine cleavage system T protein (aminomethyltransferase): B4V02_06700; glycine cleavage system H protein: B4V02_06705.
Oxalate => Formate. Oxalate <=> Formate + CO2 (R00522, EC 4.1.1.2). Catalysed by oxalate decarboxylase: B4V02_13510, B4V02_13635.
Formate <=> CO2. Formate + NAD+ <=> H+ + CO2 + NADH (R00519, EC 1.17.1.9). Catalysed by formate dehydrogenase major subunit: B4V02_07945.
L-Glutamate => L-Glutamine. ATP + L-Glutamate + Ammonia <=> ADP + Orthophosphate + L-Glutamine (R00253, EC 6.3.1.2). Catalysed by glutamine synthetase: B4V02_17540, B4V02_11225.
D-Glycerate => 2-Phospho-D-glycerate. D-Glycerate + ATP <=> 2-Phospho-D-glycerate + ADP (R08572, EC 2.7.1.165). Catalysed by glycerate 2-kinase: B4V02_00055.
Acetate => Acetyl-CoA. ATP + Acetate + CoA <=> AMP + Diphosphate + Acetyl-CoA (R00235, EC 6.2.1.1). Catalysed by acetyl-CoA synthetase: B4V02_09480, B4V02_13245.
4-Hydroxy-2-oxoglutarate <=> Pyruvate + Glyoxylate (R00470, EC 4.1.3.42). Catalysed by 2-dehydro-3-deoxyphosphogluconate aldolase / (4S)-4-hydroxy-2-oxoglutarate aldolase: B4V02_01170, B4V02_23875.
N-Formylderivatives => Formate. 10-Formyltetrahydrofolate + H2O <=> Formate + Tetrahydrofolate (R00944, EC 3.5.1.10). Catalysed by formyltetrahydrofolate deformylase: B4V02_18525.

[Modules complete in this genome]
Glycine cleavage system (M00621)
